Organism: Desulfosarcina alkanivorans. Proteins placed by automatic annotation (unreviewed entries).

Member. Genes: hypF (DSCA_34900, A0A5K7YMS2)
  C-terminal L-cysteinyl-[HypE protein] + carbamoyl phosphate + ATP + H2O = C-terminal S-carboxamide-L-cysteinyl-[HypE protein] + AMP + phosphate + diphosphate + H(+) [RHEA:55636]

Pathway: [NiFe] hydrogenase maturation (protein modification) in Desulfosarcina alkanivorans.
